EMBL GEMs Bradyrhizobium erythrophlei MT12: Transport, extracellular
Organism: Bradyrhizobium erythrophlei MT12
30 reactions and 20 genes.
The model file names no subsystems; reactions are grouped by the subsystem or pathway that their identifiers have in BiGG, VMH, KEGG or MetaCyc, so a group may be only a fragment of its pathway.

- Acetaldehyde [extracellular space] ⇌ Acetaldehyde [cytosol]. Acetaldehyde reversible transport, spontaneous (no gene).
- 2-Oxoglutarate [extracellular space] + H+ [extracellular space] ⇌ 2-Oxoglutarate [cytosol] + H+ [cytosol]. 2 oxoglutarate reversible transport via symport, encoded by WP_092119631.1.
- L-Arginine [extracellular space] + H+ [extracellular space] → L-Arginine [cytosol] + H+ [cytosol]. L arganine reversible transport via proton symport, encoded by WP_092127186.1.
- L-Aspartate [extracellular space] + 2 H+ [extracellular space] → L-Aspartate [cytosol] + 2 H+ [cytosol]. Aspartate transport via proton symport (2 H), encoded by WP_092113343.1.
- Benzoate [extracellular space] ⇌ Benzoate [cytosol]. Benzoate transport (diffusion), spontaneous (no gene).
- CO2 [extracellular space] ⇌ CO2 [cytosol]. CO2 transporter via diffusion, spontaneous (no gene).
- Deoxyadenosine [extracellular space] + H+ [extracellular space] → Deoxyadenosine [cytosol] + H+ [cytosol]. Deoxyadenosine transport in via proton symport, encoded by WP_092115228.1.
- Deoxycytidine [extracellular space] + H+ [extracellular space] → Deoxycytidine [cytosol] + H+ [cytosol]. Deoxycytidine transport in via proton symport, encoded by WP_092115228.1.
- H+ [extracellular space] + D-Lactate [extracellular space] ⇌ H+ [cytosol] + D-Lactate [cytosol]. D lactate transport via proton symport, encoded by WP_092124045.1.
- ATP [cytosol] + H2O [cytosol] + Deoxyribose [extracellular space] → ADP [cytosol] + H+ [cytosol] + Phosphate [cytosol] + Deoxyribose [cytosol]. Deoxyribose transport via ABC system, no gene assigned.
- Deoxyuridine [extracellular space] + H+ [extracellular space] → Deoxyuridine [cytosol] + H+ [cytosol]. Deoxyuridine transport in via proton symport, encoded by WP_092115228.1.
- Fumarate [extracellular space] + 2 H+ [extracellular space] → Fumarate [cytosol] + 2 H+ [cytosol]. Fumarate transport via proton symport (2 H), encoded by WP_092113343.1.
- Glycolate [extracellular space] + H+ [extracellular space] ⇌ Glycolate [cytosol] + H+ [cytosol]. Glycolate transport via proton symport, reversible, encoded by WP_092124045.1.
- H2O [extracellular space] ⇌ H2O [cytosol]. H2O transport via diffusion, encoded by WP_092123506.1 (can also be spontaneous).
- Hydrogen sulfide [extracellular space] ⇌ Hydrogen sulfide [cytosol]. H2St, spontaneous (no gene).
- H+ [extracellular space] + Potassium [extracellular space] → H+ [cytosol] + Potassium [cytosol]. Potassium reversible transport  via proton symport, encoded by WP_092117458.1 or WP_092124712.1.
- H+ [extracellular space] + L-Lactate [extracellular space] ⇌ H+ [cytosol] + L-Lactate [cytosol]. L lactate reversible transport via proton symport, encoded by WP_092123292.1 or WP_092124045.1.
- 2 H+ [extracellular space] + L-Malate [extracellular space] → 2 H+ [cytosol] + L-Malate [cytosol]. Malate transport via proton symport (2 H), encoded by WP_092113343.1.
- Sodium [cytosol] + H+ [extracellular space] → H+ [cytosol] + Sodium [extracellular space]. Sodium proton antiporter  HNA is 11, encoded by WP_092120252.1 or WP_092126206.1.
- Ammonium [extracellular space] ⇌ Ammonium [cytosol]. Ammonia reversible transport, encoded by WP_092126407.1 (can also be spontaneous).
- Nitric oxide [extracellular space] ⇌ Nitric oxide [cytosol]. NO transport (diffusion), no gene assigned.
- O2 [extracellular space] ⇌ O2 [cytosol]. O2 transport  diffusion, spontaneous (no gene).
- H+ [extracellular space] + Phosphate [extracellular space] ⇌ H+ [cytosol] + Phosphate [cytosol]. Phosphate reversible transport via symport, encoded by WP_092113372.1 or WP_092117310.1 or WP_092125139.1.
- H+ [extracellular space] + L-Proline [extracellular space] ⇌ H+ [cytosol] + L-Proline [cytosol]. L proline reversible transport via proton symport, encoded by WP_092123984.1 or WP_092125997.1.
- H+ [extracellular space] + Pyruvate [extracellular space] ⇌ H+ [cytosol] + Pyruvate [cytosol]. Pyruvate transport in via proton symport, encoded by WP_092123292.1.
- Spermidine [cytosol] + H+ [extracellular space] → H+ [cytosol] + Spermidine [extracellular space]. Spermidine transport out via proton antiport, encoded by WP_092113394.1.
- H+ [extracellular space] + Uridine [extracellular space] → H+ [cytosol] + Uridine [cytosol]. Uridine transport in via proton symport, encoded by WP_092115228.1.
- Succinate [cytosol] + Citrate [extracellular space] → Citrate [cytosol] + Succinate [extracellular space]. Citrate transport via succinate antiport, encoded by WP_092113707.1.
- 2 H+ [extracellular space] + Succinate [extracellular space] → 2 H+ [cytosol] + Succinate [cytosol]. Succinate transport via proton symport (2 H), encoded by WP_092113343.1.
- H+ [extracellular space] + Succinate [extracellular space] ⇌ H+ [cytosol] + Succinate [cytosol]. Succinate transport via proton symport, encoded by WP_092113742.1.

Genes: WP_092119631.1, WP_092127186.1, WP_092113343.1, WP_092113707.1, WP_092115228.1, WP_092124045.1, WP_092123506.1, WP_092117458.1, WP_092124712.1, WP_092123292.1, WP_092120252.1, WP_092126206.1, WP_092126407.1, WP_092113372.1, WP_092117310.1, WP_092125139.1, WP_092123984.1, WP_092125997.1, WP_092113394.1, WP_092113742.1